N(7)-methylguanine-tRNA biosynthesis in Flavobacterium segetis

Class: tRNA modification. Proteins placed by automatic annotation (unreviewed entries).

Member: tRNA (guanine(46)-N(7))-methyltransferase (EC 2.1.1.33). Genes: trmB (SAMN05444396_102289, A0A1M5FDN3)
  guanosine(46) in tRNA + S-adenosyl-L-methionine = N(7)-methylguanosine(46) in tRNA + S-adenosyl-L-homocysteine [RHEA:42708]
